A KEGG organism pathway
Organism: Aliinostoc maniaoense TIOX60
The steps and any description are KEGG's general ones. This genome's genes are matched to them by orthology.
Only part of this genome's gene assignments is listed here.

Reactions:
* Urea => CO2. Urea + H2O <=> CO2 + 2 Ammonia (R00131, EC 3.5.1.5). Catalysed by urease subunit alpha: ureC (ACPZ3T_25875).
* Urea => HCO3-. Urea + 2 H2O <=> HCO3- + 2 Ammonia (R13420, EC 3.5.1.5). Catalysed by urease subunit alpha: ureC.

The pathway described above: Atrazine degradation - Aliinostoc maniaoense TIOX60
KEGG pathway amat00791
Class: Metabolism > Xenobiotics biodegradation and metabolism
